Protein translocation > nucleus > nucleocytoplasmic transport > nuclear pore complex (NPC) > outer ring > scaffold nucleoporin (NUP160)
Ceratophyllum demersum, MapMan bin assignment (PLAZA 5.0)

Identifier: 23.5.1.1.1.1
Parent bin: Protein translocation > nucleus > nucleocytoplasmic transport > nuclear pore complex (NPC) > outer ring

Genes assigned to this bin (1):
- CDE01G0790
